L-valine degradation in Cognatishimia activa

Class: Amino-acid degradation. Proteins placed by automatic annotation (unreviewed entries).

Member: 3-hydroxyisobutyrate dehydrogenase (EC 1.1.1.31). Genes: mmsB (TA5114_02821, A0A0P1IU44)
  3-hydroxy-2-methylpropanoate + NAD(+) = 2-methyl-3-oxopropanoate + NADH + H(+) [RHEA:17681]
